Gut microbiome atlas model msp_1183: Selenocompound metabolism
Organism: unclassified Lachnoclostridium (metagenomic species pangenome msp_1183)
5 reactions.
The model file names no subsystems; reactions are grouped by the subsystem or pathway that their identifiers have in BiGG, VMH, KEGG or MetaCyc, so a group may be only a fragment of its pathway.

- H2O + Selenomethionine <-> NH3 + 2-Oxobutyrate + Methaneselenol in the cytosol. Selenomethionine methanethiol-lyase (deaminating) (EC 4.4.1.11), no gene assigned.
- H2O + Selenocystathionine -> NH3 + Pyruvate + Selenohomocysteine in the cytosol. Selenocystathionine L-homocysteine-lyase (deaminating) (EC 4.4.1.8), no gene assigned.
- 3 NADPH + 3 H+ + Selenite -> 3 H2O + 3 NADP + Selenide in the cytosol. Hydrogen selenide:NADP+ oxidoreductase (EC 1.8.1.-), no gene assigned.
- H2O + ATP + Selenide <-> Phosphate + AMP + 2 H+ + Selenophosphate in the cytosol. ATP:selenide, water phosphotransferase (EC 2.7.9.3), no gene assigned.
- 2 H+ + Selenophosphate + L-Seryl-tRNA(Sec) <-> Phosphate + L-Selenocysteinyl-tRNA(Sec) in the cytosol. selenocysteine synthase (EC 2.9.1.1), no gene assigned.